A KEGG organism pathway
Organism: Noviherbaspirillum sp. UKPF54 (Prokaryotes > Bacteria > Betaproteobacteria > Noviherbaspirillum)
Projected from a reference pathway through KEGG orthologs, so not all of it need apply to this organism.

## Reaction sequence 1
1. UDP => dUDP. dUDP + Thioredoxin disulfide + H2O <=> Thioredoxin + UDP (R02018, EC 1.17.4.1). Catalysed by ribonucleoside-diphosphate reductase alpha chain: FAY22_19245, FAY22_13620; ribonucleoside-diphosphate reductase beta chain: FAY22_13615.
2. dUDP <=> dUTP. ATP + dUDP <=> ADP + dUTP (R02331, EC 2.7.4.6). Catalysed by nucleoside-diphosphate kinase: FAY22_09625.
3. dUTP => dUMP. dUTP + H2O <=> dUMP + Diphosphate (R02100, EC 3.6.1.23). Catalysed by dUTP diphosphatase: FAY22_11375.
4. dUMP => dTMP. dUMP + 5,10-Methylenetetrahydrofolate <=> Dihydrofolate + dTMP (R02101, EC 2.1.1.45). Catalysed by thymidylate synthase: FAY22_04725.
5. dTMP => dTDP. ATP + dTMP <=> ADP + dTDP (R02094, EC 2.7.4.9). Catalysed by dTMP kinase: FAY22_06580.
6. dTDP <=> dTTP. ATP + dTDP <=> ADP + dTTP (R02093, EC 2.7.4.6). Catalysed by nucleoside-diphosphate kinase: FAY22_09625.

## Reaction sequence 2
1. UMP <=> UDP. ATP + UMP <=> ADP + UDP (R00158, EC 2.7.4.22). Catalysed by uridylate kinase: FAY22_06300.
2. UDP <=> UTP. ATP + UDP <=> ADP + UTP (R00156, EC 2.7.4.6). Catalysed by nucleoside-diphosphate kinase: FAY22_09625.
3. UTP => CTP. ATP + UTP + Ammonia <=> ADP + Orthophosphate + CTP (R00571, EC 6.3.4.2). Catalysed by CTP synthase: FAY22_05105. Alternatively: ATP + UTP + L-Glutamine + H2O <=> ADP + Orthophosphate + CTP + L-Glutamate (R00573, EC 6.3.4.2). Catalysed by CTP synthase: FAY22_05105.
4. CTP <=> CDP. ATP + CDP <=> ADP + CTP (R00570, EC 2.7.4.6). Catalysed by nucleoside-diphosphate kinase: FAY22_09625.

## Reaction sequence 3
1. ADP => dADP. dADP + Thioredoxin disulfide + H2O <=> Thioredoxin + ADP (R02017, EC 1.17.4.1). Catalysed by ribonucleoside-diphosphate reductase alpha chain: FAY22_19245, FAY22_13620; ribonucleoside-diphosphate reductase beta chain: FAY22_13615.
2. dADP => dATP. ATP + dADP <=> ADP + dATP (R01137, EC 2.7.4.6). Catalysed by nucleoside-diphosphate kinase: FAY22_09625.
3. New starting compound: GDP => dGDP. dGDP + Thioredoxin disulfide + H2O <=> GDP + Thioredoxin (R02019, EC 1.17.4.1). Catalysed by ribonucleoside-diphosphate reductase alpha chain: FAY22_19245, FAY22_13620; ribonucleoside-diphosphate reductase beta chain: FAY22_13615.
4. dGDP => dGTP. ATP + dGDP <=> ADP + dGTP (R01857, EC 2.7.4.6). Catalysed by nucleoside-diphosphate kinase: FAY22_09625.
5. New starting compound: CDP => dCDP. dCDP + Thioredoxin disulfide + H2O <=> Thioredoxin + CDP (R02024, EC 1.17.4.1). Catalysed by ribonucleoside-diphosphate reductase alpha chain: FAY22_19245, FAY22_13620; ribonucleoside-diphosphate reductase beta chain: FAY22_13615.
6. dCDP <=> dCTP. ATP + dCDP <=> ADP + dCTP (R02326, EC 2.7.4.6). Catalysed by nucleoside-diphosphate kinase: FAY22_09625.
7. New starting compound: UDP => dUDP. Reaction R02018 (FAY22_19245, FAY22_13620, FAY22_13615), as in step 1 of reaction sequence 1.
8. dUDP <=> dUTP. Reaction R02331 (FAY22_09625), as in step 2 of reaction sequence 1.

## Reaction sequence 4
1. L-Glutamine => Carbamoyl phosphate. 2 ATP + L-Glutamine + HCO3- + H2O <=> 2 ADP + Orthophosphate + L-Glutamate + Carbamoyl phosphate (R00575, EC 6.3.5.5). Catalysed by carbamoyl-phosphate synthase large subunit: carB (FAY22_10470); carbamoyl-phosphate synthase small subunit: carA (FAY22_10475).
2. Carbamoyl phosphate => N-Carbamoyl-L-aspartate. Carbamoyl phosphate + L-Aspartate <=> Orthophosphate + N-Carbamoyl-L-aspartate (R01397, EC 2.1.3.2). Catalysed by aspartate carbamoyltransferase catalytic subunit: FAY22_13445.
3. N-Carbamoyl-L-aspartate <=> (S)-Dihydroorotate. (S)-Dihydroorotate + H2O <=> N-Carbamoyl-L-aspartate (R01993, EC 3.5.2.3). Catalysed by dihydroorotase: FAY22_13440, pyrC (FAY22_21430).
4. (S)-Dihydroorotate <=> Orotate. (S)-Dihydroorotate + Quinone <=> Orotate + Hydroquinone (R01868, EC 1.3.5.2). Catalysed by dihydroorotate dehydrogenase: FAY22_02990, FAY22_02680.
5. Orotate + 5-Phospho-alpha-D-ribose 1-diphosphate <=> Orotidine 5'-phosphate. Orotidine 5'-phosphate + Diphosphate <=> Orotate + 5-Phospho-alpha-D-ribose 1-diphosphate (R01870, EC 2.4.2.10). Catalysed by orotate phosphoribosyltransferase: pyrE (FAY22_15320).
6. Orotidine 5'-phosphate => UMP. Orotidine 5'-phosphate <=> UMP + CO2 (R00965, EC 4.1.1.23). Catalysed by orotidine-5'-phosphate decarboxylase: pyrF (FAY22_12415).

## Further reactions
- 3-Oxopropanoate => 3-Hydroxypropanoate. 3-Hydroxypropanoate + NADP+ <=> 3-Oxopropanoate + NADPH + H+ (R09289, EC 1.1.1.-). Catalysed by 3-hydroxypropanoate dehydrogenase: FAY22_11725; 3-hydroxy acid dehydrogenase / malonic semialdehyde reductase: FAY22_04410.
- Uracil => UMP. UMP + Diphosphate <=> Uracil + 5-Phospho-alpha-D-ribose 1-diphosphate (R00966, EC 2.4.2.9). Catalysed by uracil phosphoribosyltransferase: FAY22_07720; pyrimidine operon attenuation protein / uracil phosphoribosyltransferase: pyrR (FAY22_13450).
- UMP => Uridine. UMP + H2O <=> Uridine + Orthophosphate (R00963, EC 3.1.3.5). Catalysed by 5'-nucleotidase: FAY22_12365; 5'/3'-nucleotidase: surE (FAY22_09670).
- UMP => Uracil. UMP + H2O <=> Uracil + D-Ribose 5-phosphate (R12955, EC 3.2.2.10). Catalysed by pyrimidine/purine-5'-nucleotide nucleosidase: FAY22_08440.
- Uridine <=> Uracil. Uridine + Orthophosphate <=> Uracil + alpha-D-Ribose 1-phosphate (R01876, EC 2.4.2.2). Catalysed by purine/pyrimidine-nucleoside phosphorylase: FAY22_11270.
- dUMP => dUDP. ATP + dUMP <=> ADP + dUDP (R02098, EC 2.7.4.9). Catalysed by dTMP kinase: FAY22_06580.
- dUMP => Deoxyuridine. dUMP + H2O <=> Deoxyuridine + Orthophosphate (R02102, EC 3.1.3.5). Catalysed by 5'-nucleotidase: FAY22_12365; 5'/3'-nucleotidase: surE.
- Deoxyuridine <=> Uracil. Deoxyuridine + Orthophosphate <=> Uracil + 2-Deoxy-D-ribose 1-phosphate (R02484, EC 2.4.2.4). Catalysed by thymidine phosphorylase: FAY22_07555.
- dTMP => Thymidine. dTMP + H2O <=> Thymidine + Orthophosphate (R01569, EC 3.1.3.5). Catalysed by 5'-nucleotidase: FAY22_12365; 5'/3'-nucleotidase: surE.
- dTMP => Thymine. dTMP + H2O <=> Thymine + 2-Deoxy-D-ribose 1-phosphate (R12956, EC 3.2.2.10). Catalysed by pyrimidine/purine-5'-nucleotide nucleosidase: FAY22_08440.
- Thymidine <=> Thymine + 2-Deoxy-D-ribose 1-phosphate. Thymidine + Orthophosphate <=> Thymine + 2-Deoxy-D-ribose 1-phosphate (R01570, EC 2.4.2.2, 2.4.2.4). Catalysed by thymidine phosphorylase: FAY22_07555; purine/pyrimidine-nucleoside phosphorylase: FAY22_11270.
- dTTP => dTMP. dTTP + H2O <=> dTMP + Diphosphate (R11323, EC 3.6.1.-). Catalysed by nucleoside triphosphate pyrophosphatase: FAY22_00830.
- UTP => UMP. UTP + H2O <=> UMP + Diphosphate (R00662, EC 3.6.1.-). Catalysed by nucleoside triphosphate pyrophosphatase: FAY22_00830.
- UTP => dUTP. UTP + Formate <=> dUTP + CO2 + H2O (R11635, EC 1.1.98.6). Catalysed by ribonucleoside-triphosphate reductase (formate): FAY22_08715.
- CTP => CMP. CTP + H2O <=> CMP + Diphosphate (R00515, EC 3.6.1.-). Catalysed by nucleoside triphosphate pyrophosphatase: FAY22_00830.
- CMP => Cytosine. CMP + H2O <=> Cytosine + D-Ribose 5-phosphate (R00510, EC 3.2.2.10). Catalysed by pyrimidine/purine-5'-nucleotide nucleosidase: FAY22_08440.
- Cytosine => Uracil. Cytosine + H2O <=> Uracil + Ammonia (R00974, EC 3.5.4.1). Catalysed by cytosine/creatinine deaminase: FAY22_19970.
- Cytosine <=> Cytidine. Cytidine + Orthophosphate <=> Cytosine + alpha-D-Ribose 1-phosphate (R02296, EC 2.4.2.2). Catalysed by purine/pyrimidine-nucleoside phosphorylase: FAY22_11270.
- CMP => Cytidine. CMP + H2O <=> Cytidine + Orthophosphate (R00511, EC 3.1.3.5). Catalysed by 5'-nucleotidase: FAY22_12365; 5'/3'-nucleotidase: surE.
- CMP <=> CDP. ATP + CMP <=> ADP + CDP (R00512, EC 2.7.4.25). Catalysed by CMP/dCMP kinase: FAY22_12670.
- dCMP => Deoxycytidine. dCMP + H2O <=> Deoxycytidine + Orthophosphate (R01664, EC 3.1.3.5). Catalysed by 5'-nucleotidase: FAY22_12365; 5'/3'-nucleotidase: surE.
- dCMP <=> dCDP. ATP + dCMP <=> ADP + dCDP (R01665, EC 2.7.4.25). Catalysed by CMP/dCMP kinase: FAY22_12670.
- 2'-Deoxy-5-hydroxymethylcytidine-5'-diphosphate => 2'-Deoxy-5-hydroxymethylcytidine-5'-triphosphate. 2'-Deoxy-5-hydroxymethylcytidine-5'-diphosphate + ATP <=> 2'-Deoxy-5-hydroxymethylcytidine-5'-triphosphate + ADP (R00139, EC 2.7.4.6). Catalysed by nucleoside-diphosphate kinase: FAY22_09625.
- dCTP => dUTP. dCTP + H2O <=> dUTP + Ammonia (R02325, EC 3.5.4.13). Catalysed by dCTP deaminase: FAY22_04675.
- CTP => dCTP. CTP + Formate <=> dCTP + CO2 + H2O (R11636, EC 1.1.98.6). Catalysed by ribonucleoside-triphosphate reductase (formate): FAY22_08715.
- 5-Methylcytosine => Thymine. 5-Methylcytosine + H2O <=> Thymine + Ammonia (R01411, EC 3.5.4.1). Catalysed by cytosine/creatinine deaminase: FAY22_19970.
- 3'-UMP => Uridine. 3'-UMP + H2O <=> Uridine + Orthophosphate (R01877, EC 3.1.3.6). Catalysed by 5'/3'-nucleotidase: surE.
- 3'-CMP => Cytidine. 3'-CMP + H2O <=> Cytidine + Orthophosphate (R02370, EC 3.1.3.6). Catalysed by 5'/3'-nucleotidase: surE.

This pathway is Pyrimidine metabolism - Noviherbaspirillum sp. UKPF54.
KEGG pathway nok00240
Class: Metabolism > Nucleotide metabolism

## Modules complete in this genome
- Pyrimidine ribonucleotide biosynthesis, UMP => UDP/UTP,CDP/CTP (M00052)
- Deoxyribonucleotide biosynthesis, ADP/GDP/CDP/UDP => dATP/dGTP/dCTP/dUTP (M00053)
- Pyrimidine deoxyribonucleotide biosynthesis, UDP => dTTP (M00938)
